Cell cycle organisation > organellar DNA replication > DNA recombination > Holliday junction resolvase (MOC1)
Trochodendron aralioides, MapMan bin assignment (PLAZA 5.0)

Identifier: 13.5.7.3
Parent bin: Cell cycle organisation > organellar DNA replication > DNA recombination

Genes assigned to this bin (1):
- TAR633G2508
